Organism: Sus scrofa

Inferred computationally, by protein orthology, from the curated human pathway; names of forms and residue numbers follow that pathway's proteins.

Steps in order:

Step 1. PI is phosphorylated to PI4P by PI4KA/2B at the ER membrane
Inputs: PI [endoplasmic reticulum membrane] + ATP [cytosol]
Outputs: ADP [cytosol] + PI4P [endoplasmic reticulum membrane]
Enzyme or catalyst: PI4KA/2B [cytosol], 1-phosphatidylinositol 4-kinase activity (EC 2.7.1.67)
Where:
  PI = 1-phosphatidyl-1D-myo-inositol(1-)
  PI4P = 1-phosphatidyl-1D-myo-inositol 4-phosphate
  PI4KA/2B = any of PI4KA, PI4K2B
References, PMID: 10101268, 12324459, 9148941
Follows, from another pathway: CDP-DAG is converted to PI by CDIPT; 1-acyl LPI is acylated to PI by MBOAT7; 2-acyl LPI is acylated to PI by MBOAT7
Leads to: step 2

Step 2. PI4P is dephosphorylated to PI by SACM1L at the ER membrane
Inputs: PI4P [endoplasmic reticulum membrane] + H2O [cytosol]
Outputs: PI [endoplasmic reticulum membrane] + Pi [cytosol]
Enzyme or catalyst: SACM1L [endoplasmic reticulum membrane], phosphatidylinositol phosphate 4-phosphatase activity
References, PMID: 14527956
Follows, from another pathway: OSBPL5,8,10 exchange PS with PI4P from ER membrane to plasma membrane; OSBPs transport 25OH-CHOL from ER membrane to plasma membrane; OSBP exchanges 25OH-CHOL with PI4P from ER membrane to Golgi membrane
Leads to: step 1
Leads on, in another pathway, to: PI is hydrolyzed to 2-acyl LPI by PLA2[13]; PI is hydrolyzed to 1-acyl LPI by PLA2[12]; PC is exchanged with PI by PITPNB; PI is hydrolyzed to 1-acyl LPI by PLA2[11]

Step 3. SBF1 binds MTMR2
Inputs: MTMR2 [cytosol] + SBF1 [endoplasmic reticulum membrane]
Outputs: MTMR2:SBF1 [endoplasmic reticulum membrane]
Enzyme or catalyst: SBF1 [endoplasmic reticulum membrane], protein-membrane adaptor activity
Where:
  MTMR2:SBF1 = complex of MTMR2, SBF1
References, PMID: 12668758, 25522275, 14530412
Leads to: step 4, step 5

Step 4. PI3P is dephosphorylated to PI by MTMR2:SBF1
Inputs: PI3P [endoplasmic reticulum membrane] + H2O [cytosol]
Outputs: PI [endoplasmic reticulum membrane] + Pi [cytosol]
Enzyme or catalyst: MTMR2:SBF1 [endoplasmic reticulum membrane], phosphatidylinositol-3-phosphate phosphatase activity (EC 3.1.3.64)
Where:
  PI3P = phosphatidylinositol 3-phosphate
References, PMID: 12668758, 25522275, 14530412

Step 5. PI(3,5)P2 is dephosphorylated to PI5P by MTMR2:SBF1
Inputs: PI(3,5)P2 [endoplasmic reticulum membrane] + H2O [cytosol]
Outputs: Pi [cytosol] + PI5P [endoplasmic reticulum membrane]
Enzyme or catalyst: MTMR2:SBF1 [endoplasmic reticulum membrane], phosphatidylinositol-3,5-bisphosphate 3-phosphatase activity (EC 3.1.3.95)
Where:
  PI(3,5)P2 = 1-phosphatidyl-1D-myo-inositol 3,5-bisphosphate(5-)
  PI5P = 1-phosphatidyl-1D-myo-inositol 5-phosphate(3-)
References, PMID: 12668758, 25522275, 14530412

Members (5): MTMR2, PI4K2B, PI4KA, SACM1L, SBF1

Pathway: Synthesis of PIPs at the ER membrane
Reactome R-SSC-1483248; GO: phosphatidylinositol biosynthetic process (GO:0006661)

Part of: PI Metabolism

References, PMID: 10101268, 12324459, 14527956, 9148941